L-homocysteine biosynthesis in Sphingomonas chungangi

Class: Amino-acid biosynthesis. Proteins placed by automatic annotation (unreviewed entries).

Sub-pathway: L-homocysteine from S-adenosyl-L-homocysteine
Step 1 of 1: adenosylhomocysteinase (EC 3.13.2.1). Genes: ahcY (HZF05_19540, A0A838LAJ8)
  S-adenosyl-L-homocysteine + H2O = L-homocysteine + adenosine [RHEA:21708]
